Warsaw breakage syndrome
Mus musculus, Rat Genome Database disease ontology annotations

A syndrome mainly characterized by severe congenital microcephaly, growth restriction, and sensorineural hearing loss due to cochlear hypoplasia and that has material basis in homozygous or compound heterozygous mutation in the DDX11 gene on chromosome 12p11.

Identifier: DOID:0060535
Synonyms: WABS
Parent terms: is a autosomal recessive disease; is a syndrome; is a Chromosome Breakage
Evidence codes: ISO sequence orthology

Genes annotated directly (1):
- Ddx11 (DEAD/H box helicase 11): ISO from OMIM; ISO from ClinVar PMID:16199547
